Organism: Nesterenkonia salmonea. Proteins placed by automatic annotation (unreviewed entries).

Sub-pathway: 2-amino-4-hydroxy-6-hydroxymethyl-7,8-dihydropteridine diphosphate from 7,8-dihydroneopterin triphosphate
Step 4 of 4: 2-amino-4-hydroxy-6-hydroxymethyldihydropteridine diphosphokinase (EC 2.7.6.3); dihydroneopterin aldolase (EC 4.1.2.25). Genes: folK (FEF26_04805, A0A5R9BE61)
  6-hydroxymethyl-7,8-dihydropterin + ATP = (7,8-dihydropterin-6-yl)methyl diphosphate + AMP + H(+) [RHEA:11412]
  7,8-dihydroneopterin = 6-hydroxymethyl-7,8-dihydropterin + glycolaldehyde [RHEA:10540]

Sub-pathway: 7,8-dihydrofolate from 2-amino-4-hydroxy-6-hydroxymethyl-7,8-dihydropteridine diphosphate and 4-aminobenzoate
Step 1 of 2: dihydropteroate synthase (EC 2.5.1.15). Genes: folP (FEF26_04820, A0A5R9BCY9)
  (7,8-dihydropterin-6-yl)methyl diphosphate + 4-aminobenzoate = 7,8-dihydropteroate + diphosphate [RHEA:19949]

Sub-pathway: 5,6,7,8-tetrahydrofolate from 7,8-dihydrofolate
Step 1 of 1: dihydrofolate reductase (EC 1.5.1.3). Genes: FEF26_11580 (A0A5R9BAG5)
  (6S)-5,6,7,8-tetrahydrofolate + NADP(+) = 7,8-dihydrofolate + NADPH + H(+) [RHEA:15009]

Pathway: tetrahydrofolate biosynthesis (cofactor biosynthesis) in Nesterenkonia salmonea.
